L-homocysteine biosynthesis in Acromyrmex echinatior

Class: Amino-acid biosynthesis. Proteins placed by automatic annotation (unreviewed entries).

Sub-pathway: L-homocysteine from S-adenosyl-L-homocysteine
Step 1 of 1: adenosylhomocysteinase (EC 3.13.2.1). Genes: G5I_01783 (F4W8K2), G5I_08167 (F4WQS6)
  S-adenosyl-L-homocysteine + H2O = L-homocysteine + adenosine [RHEA:21708]
